L-histidine degradation into L-glutamate in Paenibacillus silvestris

Class: Amino-acid degradation. Proteins placed by automatic annotation (unreviewed entries).

Sub-pathway: N-formimidoyl-L-glutamate from L-histidine
Step 1 of 3: histidine ammonia-lyase (EC 4.3.1.3). Genes: hutH (GQF01_17350, A0A6L8V3M9)
  L-histidine = trans-urocanate + NH4(+) [RHEA:21232]
Step 2 of 3: urocanate hydratase (EC 4.2.1.49). Genes: hutU (GQF01_17345, A0A6L8V3N9)
  4-imidazolone-5-propanoate = trans-urocanate + H2O [RHEA:13101]
Step 3 of 3: imidazolonepropionase (EC 3.5.2.7). Genes: hutI (GQF01_17340, A0A6L8V0A1)
  4-imidazolone-5-propanoate + H2O = N-formimidoyl-L-glutamate [RHEA:23660]
